A KEGG organism pathway
Organism: Saxibacter everestensis (Prokaryotes > Bacteria > Actinomycetota > Saxibacter)
Genes are placed on KEGG's reference pathway by orthology. The organism may not use every step.

## Reactions
* Formaldehyde => Formate. Formaldehyde + NAD+ + H2O <=> Formate + NADH + H+ (R00604, EC 1.2.1.46). Catalysed by glutathione-independent formaldehyde dehydrogenase: fdhA (LWF01_13980).
* Chloroacetaldehyde => Chloroacetic acid. Chloroacetaldehyde + NAD+ + H2O <=> Chloroacetic acid + NADH + H+ (R05286, EC 1.2.1.3). Catalysed by aldehyde dehydrogenase (NAD+): LWF01_01105, LWF01_01310, LWF01_02155.
* Chloroacetic acid => Glycolate. Chloroacetic acid + H2O <=> Glycolate + Hydrochloric acid (R05287, EC 3.8.1.2, 3.8.1.3). Catalysed by 2-haloacid dehalogenase: LWF01_16445; haloacetate dehalogenase: LWF01_13740.
* trans-3-Chloro-2-propene-1-ol => trans-3-Chloroallyl aldehyde. trans-3-Chloro-2-propene-1-ol + NAD+ <=> trans-3-Chloroallyl aldehyde + NADH + H+ (R05233, EC 1.1.1.1). Catalysed by S-(hydroxymethyl)glutathione dehydrogenase / alcohol dehydrogenase: LWF01_07495, LWF01_10620.
* trans-3-Chloroallyl aldehyde => trans-3-Chloroacrylic acid. trans-3-Chloroallyl aldehyde + H2O <=> trans-3-Chloroacrylic acid + 2 H+ (R05237, EC 1.2.1.3). Catalysed by aldehyde dehydrogenase (NAD+): LWF01_01105, LWF01_01310, LWF01_02155.
* cis-3-Chloro-2-propene-1-ol => cis-3-Chloroallyl aldehyde. cis-3-Chloro-2-propene-1-ol + NAD+ <=> cis-3-Chloroallyl aldehyde + NADH + H+ (R05234, EC 1.1.1.1). Catalysed by S-(hydroxymethyl)glutathione dehydrogenase / alcohol dehydrogenase: LWF01_07495, LWF01_10620.
* cis-3-Chloroallyl aldehyde => cis-3-Chloroacrylic acid. cis-3-Chloroallyl aldehyde + H2O <=> cis-3-Chloroacrylic acid + 2 H+ (R05238, EC 1.2.1.3). Catalysed by aldehyde dehydrogenase (NAD+): LWF01_01105, LWF01_01310, LWF01_02155.

The pathway described above: Chloroalkane and chloroalkene degradation - Saxibacter everestensis
KEGG pathway sevr00625
Class: Metabolism > Xenobiotics biodegradation and metabolism
